Pathway: Pancreatic secretion - Suncus etruscus (white-toothed pygmy shrew)
KEGG pathway setr04972
Organism: Suncus etruscus (white-toothed pygmy shrew) (Eukaryotes > Animals > Mammals > Eulipotyphla)
Projected from a reference pathway through KEGG orthologs, so not all of it need apply to this organism.
Class: Organismal Systems > Digestive system

[Interactions and regulation (reference wiring, genes placed by orthology)]
* Acetylcholine activates CHRM3.
* CHRM3 activates 126003511 [GNAQ].
* 126003511 [GNAQ] activates PLCB1 group (PLCB1, PLCB3, PLCB4, PLCB2).
* PLCB1 group activates Diacylglycerol and D-myo-Inositol 1,4,5-trisphosphate.
* Diacylglycerol activates PRKCA/PRKCB/PRKCG.
* D-myo-Inositol 1,4,5-trisphosphate activates ITPR1/ITPR2/ITPR3.
* CCK is linked to CCKAR (relation type not given).
* CCKAR activates 126003511 [GNAQ].
* CCKAR indirectly activates CD38/BST1.
* CD38/BST1 activates Cyclic ADP-ribose and Nicotinic acid adenine dinucleotide phosphate.
* Cyclic ADP-ribose activates RYR2.
* Nicotinic acid adenine dinucleotide phosphate activates TPCN2.
* Calcium cation acts indirectly on KCNQ1.
* Calcium cation activates CLCA1 group (CLCA1, CLCA2, 126005925 [CLCA3_4], 126007034 [CLCA3_4], 126007035 [CLCA3_4]) and KCNMA1.
* Calcium cation activates RYR2.
* SCTR activates GNAS/126013337 [GNAS].
* GNAS/126013337 [GNAS] activates ADCY1 group (ADCY1, ADCY2, ADCY3, ADCY4, ADCY5, ADCY6, ADCY7, ADCY8, ADCY9).
* ADCY1 group activates 3',5'-Cyclic AMP.
* 3',5'-Cyclic AMP indirectly activates KCNMA1 and CFTR.

[Genes]
* PLA2G1B (126001021): phospholipase A2 [K01047; EC 3.1.1.4]
* 126001022: phospholipase A2-like [K01047; EC 3.1.1.4]
* 126001611: group 10 secretory phospholipase A2-like [K01047; EC 3.1.1.4]
* 126001612: group 10 secretory phospholipase A2-like [K01047; EC 3.1.1.4]
* 126006641: phospholipase A2, membrane associated-like [K01047; EC 3.1.1.4]
* PLA2G5 (126006644): phospholipase A2 group V [K01047; EC 3.1.1.4]
* 126006645: phospholipase A2, membrane associated-like [K01047; EC 3.1.1.4]
* PLA2G2C (126006982): putative inactive group IIC secretory phospholipase A2 [K01047; EC 3.1.1.4]
* PLA2G2F (126006983): group IIF secretory phospholipase A2 [K01047; EC 3.1.1.4]
* PLA2G2D (126006984): group IID secretory phospholipase A2 [K01047; EC 3.1.1.4]
* 126006985: phospholipase A2, membrane associated-like [K01047; EC 3.1.1.4]
* 126006987: phospholipase A2, membrane associated-like [K01047; EC 3.1.1.4]
* 126006989: phospholipase A2, membrane associated-like [K01047; EC 3.1.1.4]
* PLA2G2E (126006991): group IIE secretory phospholipase A2 [K01047; EC 3.1.1.4]
* PLA2G3 (126029781): LOW QUALITY PROTEIN: group 3 secretory phospholipase A2 [K01047; EC 3.1.1.4]
* PLA2G12B (126030951): group XIIB secretory phospholipase A2-like protein [K01047; EC 3.1.1.4]
* 125997286: pancreatic alpha-amylase [K01176; EC 3.2.1.1]
* CD38 (126032312): ADP-ribosyl cyclase/cyclic ADP-ribose hydrolase 1 [K01242; EC 3.2.2.6, 2.4.99.20]
* CPB1 (126025543): carboxypeptidase B [K01291; EC 3.4.17.2]
* CPA2 (126011296): carboxypeptidase A2 isoform X1 [K01298; EC 3.4.17.15]
* CPB2 (126016325): LOW QUALITY PROTEIN: carboxypeptidase B2 [K01300; EC 3.4.17.20]
* 126027438: chymotrypsinogen B-like [K01310; EC 3.4.21.1]
* 126027439: chymotrypsinogen 2 [K01310; EC 3.4.21.1]
* 126027440: chymotrypsinogen B isoform X1 [K01310; EC 3.4.21.1]
* 126011686: anionic trypsin isoform X1 [K01312; EC 3.4.21.4]
* 126011704: anionic trypsin-like isoform X1 [K01312; EC 3.4.21.4]
* 126011742: anionic trypsin-like [K01312; EC 3.4.21.4]
* 126011753: serine protease 1 [K01312; EC 3.4.21.4]
* CELA3B (126011284): chymotrypsin-like elastase family member 3B [K01345; EC 3.4.21.70]
* 126007003: chymotrypsin-like elastase family member 2A [K01346; EC 3.4.21.71]
* ATP1A1 (125997466): sodium/potassium-transporting ATPase subunit alpha-1 [K01539; EC 7.2.2.13]
* 126013955: sodium/potassium-transporting ATPase subunit alpha-2 [K01539; EC 7.2.2.13]
* 126014313: sodium/potassium-transporting ATPase subunit alpha-2-like [K01539; EC 7.2.2.13]
* ATP1A3 (126028103): sodium/potassium-transporting ATPase subunit alpha-3 [K01539; EC 7.2.2.13]
* ATP1B2 (125998024): sodium/potassium-transporting ATPase subunit beta-2 [K01540]
* ATP1B4 (125999530): protein ATP1B4 isoform X1 [K01540]
* ATP1B1 (126013460): sodium/potassium-transporting ATPase subunit beta-1 [K01540]
* ATP1B3 (126025554): sodium/potassium-transporting ATPase subunit beta-3 [K01540]
* PRKCA (126017297): protein kinase C alpha type [K02677; EC 2.7.11.13]
* CHRM3 (126030742): muscarinic acetylcholine receptor M3 [K04131]
* CCKAR (126032353): cholecystokinin receptor type A [K04194]
* RAP1A (125997373): ras-related protein Rap-1A isoform X1 [K04353]
* RAC1 (126030488): ras-related C3 botulinum toxin substrate 1 isoform X1 [K04392]
* RHOA (126014129): LOW QUALITY PROTEIN: transforming protein RhoA [K04513]
* SCTR (126008868): secretin receptor [K04588]
* GNAS (126013317): LOW QUALITY PROTEIN: guanine nucleotide-binding protein G(s) subunit alpha [K04632]
* 126013337: neuroendocrine secretory protein 55-like [K04632]
* 126003511: guanine nucleotide-binding protein G(q) subunit alpha [K04634]
* KCNQ1 (126019055): potassium voltage-gated channel subfamily KQT member 1 [K04926]
* KCNMA1 (126031353): calcium-activated potassium channel subunit alpha-1 isoform X1 [K04936]
* ITPR1 (125998103): inositol 1,4,5-trisphosphate receptor type 1 isoform X1 [K04958]
* ITPR2 (126022840): LOW QUALITY PROTEIN: inositol 1,4,5-trisphosphate receptor type 2 [K04959]
* ITPR3 (125996360): inositol 1,4,5-trisphosphate receptor type 3 [K04960]
* RYR2 (126030795): ryanodine receptor 2 [K04962]
* TRPC1 (126026189): short transient receptor potential channel 1 isoform X1 [K04964]
* CLCA1 (126007033): calcium-activated chloride channel regulator 1 [K05027]
* CLCA2 (126005924): calcium-activated chloride channel regulator 2 [K05028]
* 126005925: calcium-activated chloride channel regulator 4-like [K05030]
* 126007034: LOW QUALITY PROTEIN: calcium-activated chloride channel regulator 4-like [K05030]
* 126007035: LOW QUALITY PROTEIN: calcium-activated chloride channel regulator 1-like [K05030]
* CFTR (126016360): cystic fibrosis transmembrane conductance regulator [K05031; EC 5.6.1.6]
* CCK (126020803): cholecystokinin [K05226]
* SLC9A1 (126011038): sodium/hydrogen exchanger 1 [K05742]
* ATP2B2 (125998033): plasma membrane calcium-transporting ATPase 2 isoform X1 [K05850; EC 7.2.2.10]
* 125998817: LOW QUALITY PROTEIN: plasma membrane calcium-transporting ATPase 2-like [K05850; EC 7.2.2.10]
* ATP2B3 (125999420): plasma membrane calcium-transporting ATPase 3 isoform X1 [K05850; EC 7.2.2.10]
* ATP2B4 (126004171): plasma membrane calcium-transporting ATPase 4 isoform X1 [K05850; EC 7.2.2.10]
* ATP2B1 (126022729): plasma membrane calcium-transporting ATPase 1 isoform X1 [K05850; EC 7.2.2.10]
* ATP2A3 (126020656): sarcoplasmic/endoplasmic reticulum calcium ATPase 3 [K05853; EC 7.2.2.10]
* ATP2A1 (126029517): sarcoplasmic/endoplasmic reticulum calcium ATPase 1 [K05853; EC 7.2.2.10]
* ATP2A2 (126030555): sarcoplasmic/endoplasmic reticulum calcium ATPase 2 [K05853; EC 7.2.2.10]
* PLCB1 (126017277): 1-phosphatidylinositol 4,5-bisphosphate phosphodiesterase beta-1 isoform X1 [K05858; EC 3.1.4.11]
* PLCB3 (126017588): 1-phosphatidylinositol 4,5-bisphosphate phosphodiesterase beta-3 [K05858; EC 3.1.4.11]
* PLCB4 (126018105): 1-phosphatidylinositol 4,5-bisphosphate phosphodiesterase beta-4 isoform X1 [K05858; EC 3.1.4.11]
* PLCB2 (126024570): 1-phosphatidylinositol 4,5-bisphosphate phosphodiesterase beta-2 [K05858; EC 3.1.4.11]
* 126006387: ras-related protein Rap-1b [K07836]
* RAP1B (126021897): ras-related protein Rap-1b [K07836]
* RAB3D (126030364): ras-related protein Rab-3D [K07884]
* RAB27B (126020655): ras-related protein Rab-27B [K07886]
* RAB8A (126029472): ras-related protein Rab-8A [K07901]
* RAB11A (126015867): ras-related protein Rab-11A [K07904]
* ADCY1 (126029834): adenylate cyclase type 1 [K08041; EC 4.6.1.1]
* ADCY2 (126000769): adenylate cyclase type 2 [K08042; EC 4.6.1.1]
* ADCY3 (126024026): adenylate cyclase type 3 [K08043; EC 4.6.1.1]
* ADCY4 (126001049): adenylate cyclase type 4 [K08044; EC 4.6.1.1]
* ADCY5 (126026247): adenylate cyclase type 5 [K08045; EC 4.6.1.1]
* ADCY6 (126022668): adenylate cyclase type 6 [K08046; EC 4.6.1.1]
* ADCY7 (126027080): adenylate cyclase type 7 [K08047; EC 4.6.1.1]
* ADCY8 (125997104): adenylate cyclase type 8 isoform X1 [K08048; EC 4.6.1.1]
* ADCY9 (126001221): adenylate cyclase type 9 [K08049; EC 4.6.1.1]
* CPA1 (126011349): carboxypeptidase A1 isoform X1 [K08779; EC 3.4.17.1]
* CPA3 (126025743): mast cell carboxypeptidase A [K08780; EC 3.4.17.1]
* CTRL (126027465): chymotrypsin-like protease [K09632; EC 3.4.21.-]
* SLC12A2 (126027717): solute carrier family 12 member 2 [K10951]
* CEL (126009555): bile salt-activated lipase [K12298; EC 3.1.1.3, 3.1.1.13]
* SLC4A4 (126032246): solute carrier family 4 (sodium bicarbonate cotransporter), member 4 [K13575]
* SLC4A2 (126014299): anion exchange protein 2 isoform X1 [K13855]
* PNLIP (125994929): pancreatic triacylglycerol lipase [K14073; EC 3.1.1.3]
* PNLIPRP1 (126033465): inactive pancreatic lipase-related protein 1 [K14074; EC 3.1.1.3]
* 125994927: pancreatic lipase-related protein 2-like [K14075; EC 3.1.1.3]
* TPCN2 (126018799): two pore channel protein 2 [K14077]
* SLC26A3 (126022375): solute carrier family 26 (chloride anion exchanger), member 3 [K14078]
* BST1 (126032568): LOW QUALITY PROTEIN: ADP-ribosyl cyclase/cyclic ADP-ribose hydrolase 2 [K18152; EC 3.2.2.6, 2.4.99.20]
* CA2 (126020647): carbonic anhydrase 2 [K18245; EC 4.2.1.1]
* PRKCB (126030861): protein kinase C beta type isoform X1 [K19662; EC 2.7.11.13]
* PRKCG (126027978): protein kinase C gamma type [K19663; EC 2.7.11.13]
